L-ornithine biosynthesis II in Heterosigma akashiwo
Subsystem of 16bestgem Heterosigma akashiwo, a genome-scale metabolic model of Heterosigma akashiwo. It holds 3 reactions and 11 genes.

1. L-Glutamate:NAD+ oxidoreductase (deaminating) (GLUTAMATE-DEHYDROGENASE-NADP+-RXN)
   NAD(P)+ + H2O + L-glutamate <=> NAD(P)H + 2-oxoglutarate + ammonium + H+  (cytosol)
   Genes: (H_akashiwo_Contig265_31_1 and H_akashiwo_Contig265_32_1 and H_akashiwo_Contig1604_4_1 and H_akashiwo_Contig265_27_1) or (H_akashiwo_Contig28_62_1 and H_akashiwo_Contig28_70_1 and H_akashiwo_Contig28_68_1) or (H_akashiwo_Contig1437_6_1)

2. ATP:L-glutamate 5-phosphotransferase (GLUTKIN-RXN)
   L-glutamate + ATP => γ-L-glutamyl 5-phosphate + ADP  (cytosol)
   Genes: (H_akashiwo_Contig680_1_1) or (H_akashiwo_Contig86_16_1) or (H_akashiwo_Contig681_6_1 and H_akashiwo_Contig680_1_1)

3. L-Glutamate-5-semialdehyde:NADP+ 5-oxidoreductase (phosphorylationg) (GLUTSEMIALDEHYDROG-RXN)
   γ-L-glutamyl 5-phosphate + NADPH + H+ => L-glutamate-5-semialdehyde + phosphate + NADP+  (cytosol)
   Genes: (H_akashiwo_Contig680_1_1) or (H_akashiwo_Contig681_6_1 and H_akashiwo_Contig680_1_1)

Genes: H_akashiwo_Contig265_31_1, H_akashiwo_Contig265_32_1, H_akashiwo_Contig1604_4_1, H_akashiwo_Contig265_27_1, H_akashiwo_Contig28_62_1, H_akashiwo_Contig28_70_1, H_akashiwo_Contig28_68_1, H_akashiwo_Contig1437_6_1, H_akashiwo_Contig680_1_1, H_akashiwo_Contig86_16_1, H_akashiwo_Contig681_6_1